EMBL GEMs Bacillus sporothermodurans B4102: Pentose phosphate pathway
Organism: Bacillus sporothermodurans B4102
9 reactions and 10 genes.
The model file names no subsystems; reactions are grouped by the subsystem or pathway that their identifiers have in BiGG, VMH, KEGG or MetaCyc, so a group may be only a fragment of its pathway.

1. Glucose 6-phosphate dehydrogenase, EC 1.1.1.49
   D-Glucose 6-phosphate + Nicotinamide adenine dinucleotide phosphate <=> 6-phospho-D-glucono-1,5-lactone + H+ + Nicotinamide adenine dinucleotide phosphate - reduced  (cytosol)
   Genes: WP_066234569.1

2. 6-phosphogluconolactonase, EC 3.1.1.31
   6-phospho-D-glucono-1,5-lactone + H2O => 6-Phospho-D-gluconate + H+  (cytosol)
   Genes: WP_066234952.1

3. Phosphogluconate dehydrogenase, EC 1.1.1.44
   6-Phospho-D-gluconate + Nicotinamide adenine dinucleotide phosphate => CO2 + Nicotinamide adenine dinucleotide phosphate - reduced + D-Ribulose 5-phosphate  (cytosol)
   Genes: WP_066229072.1

4. Ribulose 5-phosphate 3-epimerase, EC 5.1.3.1
   D-Ribulose 5-phosphate <=> D-Xylulose 5-phosphate  (cytosol)
   Genes: WP_066230206.1 or B5V89_RS13720

5. Transketolase, EC 2.2.1.1
   Alpha-D-Ribose 5-phosphate + D-Xylulose 5-phosphate <=> Glyceraldehyde 3-phosphate + Sedoheptulose 7-phosphate  (cytosol)
   Genes: WP_066233342.1

6. Transaldolase, EC 2.2.1.2
   Glyceraldehyde 3-phosphate + Sedoheptulose 7-phosphate <=> D-Erythrose 4-phosphate + D-Fructose 6-phosphate  (cytosol)
   Genes: fsa or B5V89_RS13715

7. Transketolase, EC 2.2.1.1
   D-Erythrose 4-phosphate + D-Xylulose 5-phosphate <=> D-Fructose 6-phosphate + Glyceraldehyde 3-phosphate  (cytosol)
   Genes: WP_066233342.1

8. Ribose-5-phosphate isomerase, EC 5.3.1.6
   Alpha-D-Ribose 5-phosphate <=> D-Ribulose 5-phosphate  (cytosol)
   Genes: WP_066233596.1

9. Glucose 6 phosphate isomerase, EC 5.3.1.9
   D-Glucose 6-phosphate <=> Beta D glucose 6 phosphate  (cytosol)
   Genes: WP_066234254.1